Organism: Alteraurantiacibacter buctensis. Proteins placed by automatic annotation (unreviewed entries).

Sub-pathway: L-valine from pyruvate
Step 1 of 4: acetolactate synthase (EC 2.2.1.6). Genes: ilvN (GRI99_08540, A0A844YXB9), ilvB (GRI99_08545, A0A844Z015)
  2 pyruvate + H(+) = (2S)-2-acetolactate + CO2 [RHEA:25249]
Step 2 of 4: ketol-acid reductoisomerase (NADP(+)) (EC 1.1.1.86); ketol-acid reductoisomerase [NAD(P)(+)] (EC 1.1.1.383). Genes: ilvC (GRI99_08530, A0A844YYZ3)
  (2R)-2,3-dihydroxy-3-methylbutanoate + NADP(+) = (2S)-2-acetolactate + NADPH + H(+) [RHEA:22068]
  (2R,3R)-2,3-dihydroxy-3-methylpentanoate + NADP(+) = (S)-2-ethyl-2-hydroxy-3-oxobutanoate + NADPH + H(+) [RHEA:13493]
Step 3 of 4: dihydroxy-acid dehydratase (EC 4.2.1.9). Genes: ilvD (GRI99_11945, A0A844YZG9)
  (2R)-2,3-dihydroxy-3-methylbutanoate = 3-methyl-2-oxobutanoate + H2O [RHEA:24809]
  (2R,3R)-2,3-dihydroxy-3-methylpentanoate = (S)-3-methyl-2-oxopentanoate + H2O [RHEA:27694]
Step 4 of 4: branched-chain-amino-acid transaminase (EC 2.6.1.42). Genes: GRI99_06905 (A0A844YWM9)
  L-valine + 2-oxoglutarate = 3-methyl-2-oxobutanoate + L-glutamate [RHEA:24813]
  L-leucine + 2-oxoglutarate = 4-methyl-2-oxopentanoate + L-glutamate [RHEA:18321]
  L-isoleucine + 2-oxoglutarate = (S)-3-methyl-2-oxopentanoate + L-glutamate [RHEA:24801]

Pathway: L-valine biosynthesis (amino-acid biosynthesis) in Alteraurantiacibacter buctensis.
